Organism: Mus musculus
Source: Rat Genome Database disease ontology annotations
Evidence codes: ISO sequence orthology

Genes annotated directly (1):
- H3f3b (H3.3 histone B): ISO from OMIM; ISO from ClinVar PMID:25741868

Disease: Bryant-Li-Bhoj neurodevelopmental syndrome 2
A Bryant-Li-Bhoj neurodevelopmental syndrome that is characterized predominantly by moderate to severe global developmental delay with impaired intellectual development, poor or absent speech, and delayed motor milestones nd that has material basis in heterozygous mutation in the H3F3B gene on chromosome 17q25.
Identifier: DOID:0051012
Synonyms: BRYLIB2
Parent terms: is a Bryant-Li-Bhoj neurodevelopmental syndrome
